# Coenzyme metabolism > tetrapyrrol biosynthesis > uroporphyrinogen III formation > uroporphyrinogen III synthase

Organism: Malus domestica
Source: MapMan bin assignment (PLAZA 5.0)

Genes assigned to this bin (2):
- MD08G1106500
- MD15G1087100

Identifier: 7.12.2.3
Parent bin: Coenzyme metabolism > tetrapyrrol biosynthesis > uroporphyrinogen III formation
